Sulfur relay system - Silene latifolia (white campion)
KEGG pathway slaf04122
Organism: Silene latifolia (white campion) (Eukaryotes > Plants > Eudicots > Pink family)
Derived from the reference map by orthology, which does not show that the pathway is active here.
Only part of this genome's gene assignments is listed here.
Class: Genetic Information Processing > Folding, sorting and degradation

## Interactions and regulation (reference wiring, genes placed by orthology)
141599278 [iscS] activates 141638054 [TST].
141638054 [TST] activates 141657022 [MOCS3].
141599278 [iscS] activates 141657022 [MOCS3].
141586040 [URM1] activates 141657022 [MOCS3].
141646644 [MOCS2B] binds 141657022 [MOCS3].

## Genes
141638054: thiosulfate/3-mercaptopyruvate sulfurtransferase [K01011; EC 2.8.1.1, 2.8.1.2]
141646644: molybdopterin synthase catalytic subunit [K03635; EC 2.8.1.12]
141607060: cyclic pyranopterin monophosphate synthase [K03637; EC 4.6.1.17]
141592655: GTP 3',8-cyclase [K03639; EC 4.1.99.22]
141599278: cysteine desulfurase [K04487; EC 2.8.1.7]
141657022: adenylyltransferase and sulfurtransferase [K11996; EC 2.7.7.80, 2.8.1.11]
141586040: ubiquitin-related modifier 1 homolog 2 [K12161]
